DNA replication - Ornithinimicrobium pratense
KEGG pathway serw03030
Organism: Ornithinimicrobium pratense (Prokaryotes > Bacteria > Actinomycetota > Ornithinimicrobium)
The steps and any description are KEGG's general ones. This genome's genes are matched to them by orthology.
Class: Genetic Information Processing > Replication and repair

Genes
- FY030_12460: DNA polymerase III subunit epsilon [K02342; EC 2.7.7.7]
- dnaE (FY030_04965): DNA polymerase III subunit alpha [K02337; EC 2.7.7.7]
- FY030_01445: DNA polymerase III subunit gamma and tau [K02343; EC 2.7.7.7]
- FY030_01690: DNA polymerase III subunit delta' [K02341; EC 2.7.7.7]
- holA (FY030_04335): DNA polymerase III subunit delta [K02340; EC 2.7.7.7]
- FY030_00010: DNA polymerase III subunit beta [K02338; EC 2.7.7.7]
- dnaB (FY030_15965): replicative DNA helicase [K02314; EC 5.6.2.3]
- FY030_02915: single-stranded DNA-binding protein [K03111]
- FY030_07805: single-stranded DNA-binding protein [K03111]
- FY030_16020: single-stranded DNA-binding protein [K03111]
- FY030_09100: bifunctional RNase H/acid phosphatase [K22316; EC 3.1.26.4, 3.1.3.73]
- FY030_09840: ribonuclease HII [K03470; EC 3.1.26.4]
- polA (FY030_08585): DNA polymerase I [K02335; EC 2.7.7.7]
- ligA (FY030_03205): NAD-dependent DNA ligase LigA [K01972; EC 6.5.1.2]
